Vancomycin resistance - Nonlabens ponticola
KEGG pathway noj01502
Organism: Nonlabens ponticola (Prokaryotes > Bacteria > Bacteroidota > Nonlabens)
Genes are placed on KEGG's reference pathway by orthology. The organism may not use every step.
Only part of this genome's gene assignments is listed here.
Class: Human Diseases > Drug resistance: antimicrobial

[Genes]
- alr (EJ995_02685): alanine racemase [K01775; EC 5.1.1.1]
- EJ995_12575: D-alanine--D-alanine ligase [K01921; EC 6.3.2.4]
- murF (EJ995_05020): UDP-N-acetylmuramoyl-tripeptide--D-alanyl-D-alanine ligase [K01929; EC 6.3.2.10]
- murG (EJ995_12880): UDP-N-acetylglucosamine--N-acetylmuramyl-(pentapeptide) pyrophosphoryl-undecaprenol N-acetylglucosamine transferase [K02563; EC 2.4.1.227]
